EMBL GEMs Amphritea japonica ATCC BAA 1530 JAMM 1866: Cell Envelope Biosynthesis
Organism: Amphritea japonica ATCC BAA 1530 JAMM 1866
108 reactions and 46 genes.
The model file names no subsystems; reactions are grouped by the subsystem or pathway that their identifiers have in BiGG, VMH, KEGG or MetaCyc, so a group may be only a fragment of its pathway.

- Acetoacetyl-ACP + H+ + NADPH ⇌ (3R)-3-Hydroxyacyl-[acyl-carrier protein] + NADP+ in the cytosol. 3-oxoacyl-[acyl-carrier-protein] reductase (n-C4:0) (EC 1.1.1.100), encoded by WP_019619934.1 or WP_019621003.1 or WP_019621821.1 or WP_019621949.1 or WP_019622035.1.
- (3R)-3-Hydroxyacyl-[acyl-carrier protein] → But-2-enoyl-[acyl-carrier protein] + H2O in the cytosol. 3-hydroxyacyl-[acyl-carrier-protein] dehydratase (n-C4:0) (EC 4.2.1.58), encoded by WP_019620739.1 or WP_019622853.1.
- But-2-enoyl-[acyl-carrier protein] + H+ + NADH → Butyryl-ACP (n-C4:0ACP) + NAD+ in the cytosol. Enoyl-[acyl-carrier-protein] reductase (NADH) (n-C4:0) (EC 2.3.1.-), encoded by WP_019621482.1.
- Butyryl-ACP (n-C4:0ACP) + H+ + Malonyl-[acyl-carrier protein] → 3-Oxohexanoyl-[acyl-carrier protein] + Acyl carrier protein + CO2 in the cytosol. 3-oxoacyl-[acyl-carrier-protein] synthase (n-C6:0) (EC 2.3.1.86), encoded by WP_019620757.1 or WP_019622852.1 or WP_026340126.1.
- 3-Oxohexanoyl-[acyl-carrier protein] + H+ + NADPH ⇌ (R)-3-Hydroxyhexanoyl-[acyl-carrier protein] + NADP+ in the cytosol. 3-oxoacyl-[acyl-carrier-protein] reductase (n-C6:0) (EC 2.3.1.86), encoded by WP_019619934.1 or WP_019621003.1 or WP_019621821.1 or WP_019621949.1 or WP_019622035.1.
- (R)-3-Hydroxyhexanoyl-[acyl-carrier protein] → H2O + Trans-Hex-2-enoyl-[acyl-carrier protein] in the cytosol. 3-hydroxyacyl-[acyl-carrier-protein] dehydratase (n-C6:0) (EC 4.2.1.59), encoded by WP_019620739.1 or WP_019622853.1.
- H+ + NADH + Trans-Hex-2-enoyl-[acyl-carrier protein] → Hexanoyl-ACP (n-C6:0ACP) + NAD+ in the cytosol. Enoyl-[acyl-carrier-protein] reductase (NADH) (n-C6:0) (EC 2.3.1.-), encoded by WP_019621482.1.
- H+ + Hexanoyl-ACP (n-C6:0ACP) + Malonyl-[acyl-carrier protein] → 3-Oxooctanoyl-[acyl-carrier protein] + Acyl carrier protein + CO2 in the cytosol. 3-oxoacyl-[acyl-carrier-protein] synthase (n-C8:0) (EC 2.3.1.86), encoded by WP_019620757.1 or WP_019622852.1 or WP_026340126.1.
- 3-Oxooctanoyl-[acyl-carrier protein] + H+ + NADPH ⇌ (R)-3-Hydroxyoctanoyl-[acyl-carrier protein] + NADP+ in the cytosol. 3-oxoacyl-[acyl-carrier-protein] reductase (n-C8:0) (EC 2.3.1.86), encoded by WP_019619934.1 or WP_019621003.1 or WP_019621821.1 or WP_019621949.1 or WP_019622035.1.
- (R)-3-Hydroxyoctanoyl-[acyl-carrier protein] → H2O + Trans-Oct-2-enoyl-[acyl-carrier protein] in the cytosol. 3-hydroxyacyl-[acyl-carrier-protein] dehydratase (n-C8:0) (EC 4.2.1.59), encoded by WP_019620739.1 or WP_019622853.1.
- H+ + NADH + Trans-Oct-2-enoyl-[acyl-carrier protein] → NAD+ + Octanoyl-ACP (n-C8:0ACP) in the cytosol. Enoyl-[acyl-carrier-protein] reductase (NADH) (n-C8:0) (EC 2.3.1.-), encoded by WP_019621482.1.
- H+ + Malonyl-[acyl-carrier protein] + Octanoyl-ACP (n-C8:0ACP) → 3-Oxodecanoyl-[acyl-carrier protein] + Acyl carrier protein + CO2 in the cytosol. 3-oxoacyl-[acyl-carrier-protein] synthase (n-C10:0) (EC 2.3.1.86), encoded by WP_019620757.1 or WP_019622852.1 or WP_026340126.1.
- 3-Oxodecanoyl-[acyl-carrier protein] + H+ + NADPH ⇌ (R)-3-Hydroxydecanoyl-[acyl-carrier protein] + NADP+ in the cytosol. 3-oxoacyl-[acyl-carrier-protein] reductase (n-C10:0) (EC 2.3.1.86), encoded by WP_019619934.1 or WP_019621003.1 or WP_019621821.1 or WP_019621949.1 or WP_019622035.1.
- (R)-3-Hydroxydecanoyl-[acyl-carrier protein] → H2O + Trans-Dec-2-enoyl-[acyl-carrier protein] in the cytosol. 3-hydroxyacyl-[acyl-carrier-protein] dehydratase (n-C10:0) (EC 4.2.1.59), encoded by WP_019620739.1 or WP_019622853.1.
- H+ + NADH + Trans-Dec-2-enoyl-[acyl-carrier protein] → Decanoyl-ACP (n-C10:0ACP) + NAD+ in the cytosol. Enoyl-[acyl-carrier-protein] reductase (NADH) (n-C10:0) (EC 2.3.1.-), encoded by WP_019621482.1.
- Decanoyl-ACP (n-C10:0ACP) + H+ + Malonyl-[acyl-carrier protein] → 3-Oxododecanoyl-[acyl-carrier protein] + Acyl carrier protein + CO2 in the cytosol. 3-oxoacyl-[acyl-carrier-protein] synthase (n-C12:0) (EC 2.3.1.86), encoded by WP_019620757.1 or WP_019622852.1 or WP_026340126.1.
- 3-Oxododecanoyl-[acyl-carrier protein] + H+ + NADPH ⇌ (R)-3-Hydroxydodecanoyl-[acyl-carrier protein] + NADP+ in the cytosol. 3-oxoacyl-[acyl-carrier-protein] reductase (n-C12:0) (EC 2.3.1.86), encoded by WP_019619934.1 or WP_019621003.1 or WP_019621821.1 or WP_019621949.1 or WP_019622035.1.
- (R)-3-Hydroxydodecanoyl-[acyl-carrier protein] → H2O + Trans-Dodec-2-enoyl-[acyl-carrier protein] in the cytosol. 3-hydroxyacyl-[acyl-carrier-protein] dehydratase (n-C12:0) (EC 4.2.1.59), encoded by WP_019620739.1 or WP_019622853.1.
- H+ + NADH + Trans-Dodec-2-enoyl-[acyl-carrier protein] → Dodecanoyl-ACP (n-C12:0ACP) + NAD+ in the cytosol. Enoyl-[acyl-carrier-protein] reductase (NADH) (n-C12:0) (EC 2.3.1.-), encoded by WP_019621482.1.
- Dodecanoyl-ACP (n-C12:0ACP) + H+ + Malonyl-[acyl-carrier protein] → 3-Oxotetradecanoyl-[acyl-carrier protein] + Acyl carrier protein + CO2 in the cytosol. 3-oxoacyl-[acyl-carrier-protein] synthase (n-C14:0) (EC 2.3.1.86), encoded by WP_019620757.1 or WP_019622852.1 or WP_026340126.1.
- 3-Oxotetradecanoyl-[acyl-carrier protein] + H+ + NADPH ⇌ (R)-3-Hydroxytetradecanoyl-[acyl-carrier protein] + NADP+ in the cytosol. 3-oxoacyl-[acyl-carrier-protein] reductase (n-C14:0) (EC 2.3.1.86), encoded by WP_019619934.1 or WP_019621003.1 or WP_019621821.1 or WP_019621949.1 or WP_019622035.1.
- (R)-3-Hydroxytetradecanoyl-[acyl-carrier protein] → H2O + Trans-Tetradec-2-enoyl-[acyl-carrier protein] in the cytosol. 3-hydroxyacyl-[acyl-carrier-protein] dehydratase (n-C14:0) (EC 4.2.1.59), encoded by WP_019620739.1 or WP_019622853.1.
- H+ + NADH + Trans-Tetradec-2-enoyl-[acyl-carrier protein] → Myristoyl-ACP (n-C14:0ACP) + NAD+ in the cytosol. Enoyl-[acyl-carrier-protein] reductase (NADH) (n-C14:0) (EC 2.3.1.-), encoded by WP_019621482.1.
- H+ + Malonyl-[acyl-carrier protein] + Myristoyl-ACP (n-C14:0ACP) → 3-Oxohexadecanoyl-[acyl-carrier protein] + Acyl carrier protein + CO2 in the cytosol. 3-oxoacyl-[acyl-carrier-protein] synthase (n-C16:0) (EC 2.3.1.86), encoded by WP_019620757.1 or WP_019622852.1 or WP_026340126.1.
- 3-Oxohexadecanoyl-[acyl-carrier protein] + H+ + NADPH ⇌ R-3-hydroxypalmitoyl-[acyl-carrier protein] + NADP+ in the cytosol. 3-oxoacyl-[acyl-carrier-protein] reductase (n-C16:0) (EC 2.3.1.86), encoded by WP_019619934.1 or WP_019621003.1 or WP_019621821.1 or WP_019621949.1 or WP_019622035.1.
- R-3-hydroxypalmitoyl-[acyl-carrier protein] → H2O + Trans-Hexadec-2-enoyl-[acyl-carrier protein] in the cytosol. 3-hydroxyacyl-[acyl-carrier-protein] dehydratase (n-C16:0) (EC 4.2.1.59), encoded by WP_019620739.1 or WP_019622853.1.
- H+ + NADH + Trans-Hexadec-2-enoyl-[acyl-carrier protein] → NAD+ + Palmitoyl-ACP (n-C16:0ACP) in the cytosol. Enoyl-[acyl-carrier-protein] reductase (NADH) (n-C16:0) (EC 1.3.1.9), encoded by WP_019621482.1.
- H+ + Malonyl-[acyl-carrier protein] + Palmitoyl-ACP (n-C16:0ACP) → 3-Oxooctadecanoyl-[acyl-carrier protein] + Acyl carrier protein + CO2 in the cytosol. 3-oxoacyl-[acyl-carrier-protein] synthase (n-C18:0) (EC 2.3.1.41), encoded by WP_019620757.1 or WP_019622852.1 or WP_026340126.1.
- 3-Oxooctadecanoyl-[acyl-carrier protein] + H+ + NADPH ⇌ (R)-3-Hydroxyoctadecanoyl-[acyl-carrier protein] + NADP+ in the cytosol. 3-oxoacyl-[acyl-carrier-protein] reductase (n-C18:0) (EC 1.1.1.100), encoded by WP_019619934.1 or WP_019621003.1 or WP_019621821.1 or WP_019621949.1 or WP_019622035.1.
- (R)-3-Hydroxyoctadecanoyl-[acyl-carrier protein] → H2O + Trans-octadec-2-enoyl-[acyl-carrier protein] in the cytosol. 3-hydroxyacyl-[acyl-carrier-protein] dehydratase (n-C18:0) (EC 4.2.1.61), encoded by WP_019620739.1 or WP_019622853.1.
- H+ + NADH + Trans-octadec-2-enoyl-[acyl-carrier protein] → NAD+ + Octadecanoyl-ACP (n-C18:0ACP) in the cytosol. Enoyl-[acyl-carrier-protein] reductase (NADH) (n-C18:0) (EC 1.3.1.9), encoded by WP_019621482.1.
- Acyl carrier protein + ATP + Tetradecanoate (n-C14:0) → AMP + Myristoyl-ACP (n-C14:0ACP) + Diphosphate in the cytosol. Acyl-[acyl-carrier-protein] synthetase (n-C14:0) (EC 6.2.1.20), encoded by WP_019621342.1.
- H2O + Myristoyl-ACP (n-C14:0ACP) → Acyl carrier protein + H+ + Tetradecanoate (n-C14:0) in the cytosol. Fatty-acyl-ACP hydrolase (EC 3.1.2.14), encoded by WP_019622598.1.
- Acyl carrier protein + ATP + Tetradecenoate (n-C14:1) → AMP + Diphosphate + Cis-tetradec-7-enoyl-[acyl-carrier protein] (n-C14:1) in the cytosol. Acyl-[acyl-carrier-protein] synthetase  (n-C14:1) (EC 6.2.1.20), encoded by WP_019621342.1.
- H+ + Malonyl-[acyl-carrier protein] + Cis-tetradec-7-enoyl-[acyl-carrier protein] (n-C14:1) → 3-oxo-cis-palm-9-eoyl-[acyl-carrier protein] + Acyl carrier protein + CO2 in the cytosol. 3-oxoacyl-[acyl-carrier-protein] synthase (n-C16:1) (EC 2.3.1.41), encoded by WP_019620757.1 or WP_019622852.1.
- 3-oxo-cis-palm-9-eoyl-[acyl-carrier protein] + H+ + NADPH → (R)-3-hydroxy-cis-palm-9-eoyl-[acyl-carrier protein] + NADP+ in the cytosol. 3-oxoacyl-[acyl-carrier-protein] reductase (n-C16:1) (EC 1.1.1.100), encoded by WP_019619934.1 or WP_019621003.1 or WP_019621821.1 or WP_019621949.1 or WP_019622035.1.
- (R)-3-hydroxy-cis-palm-9-eoyl-[acyl-carrier protein] → H2O + Trans-3-cis-9-palmitoleoyl-[acyl-carrier protein] in the cytosol. 3-hydroxyacyl-[acyl-carrier-protein] dehydratase (n-C16:1) (EC 4.2.1.61), encoded by WP_019620739.1 or WP_019622853.1.
- H+ + NADH + Trans-3-cis-9-palmitoleoyl-[acyl-carrier protein] → Cis-hexadec-9-enoyl-[acyl-carrier protein] (n-C16:1) + NAD+ in the cytosol. Enoyl-[acyl-carrier-protein] reductase (NADH) (n-C16:1) (EC 1.3.1.9), encoded by WP_019621482.1.
- H+ + Cis-hexadec-9-enoyl-[acyl-carrier protein] (n-C16:1) + Malonyl-[acyl-carrier protein] → 3-oxo-cis-vacc-11-enoyl-[acyl-carrier protein] + Acyl carrier protein + CO2 in the cytosol. 3-oxoacyl-[acyl-carrier-protein] synthase (n-C18:1) (EC 2.3.1.179), encoded by WP_019620757.1 or WP_019622852.1 or WP_026340126.1.
- 3-oxo-cis-vacc-11-enoyl-[acyl-carrier protein] + H+ + NADPH → (R)-3-hydroxy-cis-vacc-11-enoyl-[acyl-carrier protein] + NADP+ in the cytosol. 3-oxoacyl-[acyl-carrier-protein] reductase (n-C18:1) (EC 1.1.1.100), encoded by WP_019619934.1 or WP_019621003.1 or WP_019621821.1 or WP_019621949.1 or WP_019622035.1.
- (R)-3-hydroxy-cis-vacc-11-enoyl-[acyl-carrier protein] → H2O + Trans-3-cis-11-vacceoyl-[acyl-carrier protein] in the cytosol. 3-hydroxyacyl-[acyl-carrier-protein] dehydratase (n-C18:1) (EC 4.2.1.61), encoded by WP_019620739.1 or WP_019622853.1.
- H+ + NADH + Trans-3-cis-11-vacceoyl-[acyl-carrier protein] → NAD+ + Cis-octadec-11-enoyl-[acyl-carrier protein] (n-C18:1) in the cytosol. Enoyl-[acyl-carrier-protein] reductase (NADH) (n-C18:1) (EC 1.3.1.9), encoded by WP_019621482.1.
- Acyl carrier protein + ATP + Hexadecanoate (n-C16:0) → AMP + Palmitoyl-ACP (n-C16:0ACP) + Diphosphate in the cytosol. Acyl-[acyl-carrier-protein] synthetase  (n-C16:0) (EC 6.2.1.20), encoded by WP_019621342.1.
- H2O + Palmitoyl-ACP (n-C16:0ACP) → Acyl carrier protein + H+ + Hexadecanoate (n-C16:0) in the cytosol. Fatty-acyl-ACP hydrolase (EC 3.1.2.14), encoded by WP_019622598.1.
- Acyl carrier protein + ATP + Hexadecenoate (n-C16:1) → AMP + Cis-hexadec-9-enoyl-[acyl-carrier protein] (n-C16:1) + Diphosphate in the cytosol. Acyl-[acyl-carrier-protein] synthetase  (n-C16:1), encoded by WP_019621342.1.
- H2O + Cis-hexadec-9-enoyl-[acyl-carrier protein] (n-C16:1) → Acyl carrier protein + H+ + Hexadecenoate (n-C16:1) in the cytosol. Fatty-acyl-ACP hydrolase (EC 3.1.2.14), encoded by WP_019622598.1.
- Acyl carrier protein + ATP + Octadecenoate (n-C18:1) → AMP + Cis-octadec-11-enoyl-[acyl-carrier protein] (n-C18:1) + Diphosphate in the cytosol. Acyl-[acyl-carrier-protein] synthetase  (n-C18:1), encoded by WP_019621342.1.
- Acyl carrier protein + ATP + Octadecanoate (n-C18:0) → AMP + Octadecanoyl-ACP (n-C18:0ACP) + Diphosphate in the cytosol. Acyl-[acyl-carrier-protein] synthetase  (n-C18:0) (EC 6.2.1.20), encoded by WP_019621342.1.
- Acyl carrier protein + ATP + Dodecanoate (n-C12:0) → AMP + Dodecanoyl-ACP (n-C12:0ACP) + Diphosphate in the cytosol. Acyl-[acyl-carrier-protein] synthetase  (n-C12:0) (EC 6.2.1.), encoded by WP_019621342.1.
- Dodecanoyl-ACP (n-C12:0ACP) + H2O → Acyl carrier protein + Dodecanoate (n-C12:0) + H+ in the cytosol. Fatty-acyl-ACP hydrolase (EC 3.1.2.21), encoded by WP_019622598.1.
- Acyl carrier protein + ATP + Decanoate (n-C10:0) → AMP + Decanoyl-ACP (n-C10:0ACP) + Diphosphate in the cytosol. Acyl-[acyl-carrier-protein] synthetase  (n-C10:0) (EC 6.2.1.20), encoded by WP_019621342.1.
- Decanoyl-ACP (n-C10:0ACP) + H2O → Acyl carrier protein + Decanoate (n-C10:0) + H+ in the cytosol. Fatty-acyl-ACP hydrolase (EC 3.1.2.21), encoded by WP_019622598.1.
- Acyl carrier protein + ATP + Octanoate (n-C8:0) → AMP + Octanoyl-ACP (n-C8:0ACP) + Diphosphate in the cytosol. Acyl-[acyl-carrier-protein] synthetase  (n-C8:0) (EC 6.2.1.), encoded by WP_019621342.1.
- H2O + Octanoyl-ACP (n-C8:0ACP) → Acyl carrier protein + H+ + Octanoate (n-C8:0) in the cytosol. Fatty-acyl-ACP hydrolase (EC 3.1.2.21), encoded by WP_019622598.1.
- H2O + Cis-tetradec-7-enoyl-[acyl-carrier protein] (n-C14:1) → Acyl carrier protein + H+ + Tetradecenoate (n-C14:1) in the cytosol. Fatty-acyl-ACP hydrolase (EC 3.1.2.14), encoded by WP_019622598.1.
- Trans-Dec-2-enoyl-[acyl-carrier protein] ⇌ Cis-dec-3-enoyl-[acyl-carrier protein] (n-C10:1) in the cytosol. Trans-2-decenoyl-ACP isomerase, encoded by WP_019622853.1.
- Cis-dec-3-enoyl-[acyl-carrier protein] (n-C10:1) + H+ + Malonyl-[acyl-carrier protein] → 3-oxo-cis-dodec-5-enoyl-[acyl-carrier protein] + Acyl carrier protein + CO2 in the cytosol. 3-oxoacyl-[acyl-carrier-protein] synthase (n-C12:1) (EC 2.3.1.41), encoded by WP_019620757.1 or WP_019622852.1.
- 3-oxo-cis-dodec-5-enoyl-[acyl-carrier protein] + H+ + NADPH → (R)-3-hydroxy-cis-dodec-5-enoyl-[acyl-carrier protein] + NADP+ in the cytosol. 3-oxoacyl-[acyl-carrier-protein] reductase (n-C12:1) (EC 1.1.1.100), encoded by WP_019619934.1 or WP_019621003.1 or WP_019621821.1 or WP_019621949.1 or WP_019622035.1.
- (R)-3-hydroxy-cis-dodec-5-enoyl-[acyl-carrier protein] → H2O + Trans-3-cis-5-dodecenoyl-[acyl-carrier protein] in the cytosol. 3-hydroxyacyl-[acyl-carrier-protein] dehydratase (n-C12:1) (EC 4.2.1.61), encoded by WP_019620739.1 or WP_019622853.1.
- H+ + NADH + Trans-3-cis-5-dodecenoyl-[acyl-carrier protein] → Cis-dodec-5-enoyl-[acyl-carrier protein] (n-C12:1) + NAD+ in the cytosol. Enoyl-[acyl-carrier-protein] reductase (NADH) (n-C12:1) (EC 1.3.1.9), encoded by WP_019621482.1.
- Cis-dodec-5-enoyl-[acyl-carrier protein] (n-C12:1) + H+ + Malonyl-[acyl-carrier protein] → 3-oxo-cis-myristol-7-eoyl-[acyl-carrier protein] + Acyl carrier protein + CO2 in the cytosol. 3-oxoacyl-[acyl-carrier-protein] synthase (n-C14:1) (EC 2.3.1.41), encoded by WP_019620757.1 or WP_019622852.1.
- 3-oxo-cis-myristol-7-eoyl-[acyl-carrier protein] + H+ + NADPH → (R)-3-hydroxy-cis-myristol-7-eoyl-[acyl-carrier protein] + NADP+ in the cytosol. 3-oxoacyl-[acyl-carrier-protein] reductase (n-C14:1) (EC 1.1.1.100), encoded by WP_019619934.1 or WP_019621003.1 or WP_019621821.1 or WP_019621949.1 or WP_019622035.1.
- (R)-3-hydroxy-cis-myristol-7-eoyl-[acyl-carrier protein] → H2O + Trans-3-cis-7-myristoleoyl-[acyl-carrier protein] in the cytosol. 3-hydroxyacyl-[acyl-carrier-protein] dehydratase (n-C14:1) (EC 4.2.1.61), encoded by WP_019620739.1 or WP_019622853.1.
- H+ + NADH + Trans-3-cis-7-myristoleoyl-[acyl-carrier protein] → NAD+ + Cis-tetradec-7-enoyl-[acyl-carrier protein] (n-C14:1) in the cytosol. Enoyl-[acyl-carrier-protein] reductase (NADH) (n-C14:1) (EC 1.3.1.9), encoded by WP_019621482.1.
- 2 D-Alanine + ATP ⇌ ADP + D-Alanyl-D-alanine + H+ + Phosphate in the cytosol. D-alanine-D-alanine ligase (reversible) (EC 6.3.2.4), encoded by WP_026340135.1.
- D-Alanyl-D-alanine + ATP + UDP-N-acetylmuramoyl-L-alanyl-D-gamma-glutamyl-meso-2,6-diaminopimelate → ADP + H+ + Phosphate + UDP-N-acetylmuramoyl-L-alanyl-D-glutamyl-meso-2,6-diaminopimeloyl-D-alanyl-D-alanine in the cytosol. UDP-N-acetylmuramoyl-L-alanyl-D-glutamyl-meso-2,6-diaminopimeloyl-D-alanyl-D-alanine synthetase (EC 6.3.2.10), encoded by WP_019621920.1.
- Undecaprenyl phosphate + UDP-N-acetylmuramoyl-L-alanyl-D-glutamyl-meso-2,6-diaminopimeloyl-D-alanyl-D-alanine → Undecaprenyl-diphospho-N-acetylmuramoyl-L-alanyl-D-glutamyl-meso-2,6-diaminopimeloyl-D-alanyl-D-alanine + UMP in the cytosol. Phospho-N-acetylmuramoyl-pentapeptide-transferase (meso-2,6-diaminopimelate) (EC 2.7.8.13), encoded by WP_019621921.1.
- UDP-N-acetyl-D-glucosamine + Undecaprenyl-diphospho-N-acetylmuramoyl-L-alanyl-D-glutamyl-meso-2,6-diaminopimeloyl-D-alanyl-D-alanine → H+ + Undecaprenyl-diphospho-N-acetylmuramoyl-(N-acetylglucosamine)-L-ala-D-glu-meso-2,6-diaminopimeloyl-D-ala-D-ala + UDP in the cytosol. UDP-N-acetylglucosamine-N-acetylmuramyl-(pentapeptide)pyrophosphoryl-undecaprenol N-acetylglucosamine transferase (EC 2.4.1.227), encoded by WP_019621924.1.
- ATP [cytosol] + CoA [cytosol] + Decanoate (n-C10:0) [periplasm] + H+ [periplasm] → AMP [cytosol] + Decanoyl-CoA (n-C10:0CoA) [cytosol] + H+ [cytosol] + Diphosphate [cytosol]. Fatty-acid-CoA ligase (decanoate transport via vectoral Co-A coupling), encoded by WP_019620588.1 or WP_019621630.1 or WP_019621643.1 or WP_019622592.1 or WP_019623329.1.
- ATP [cytosol] + CoA [cytosol] + Dodecanoate (n-C12:0) [periplasm] + H+ [periplasm] → AMP [cytosol] + Dodecanoyl-CoA (n-C12:0CoA) [cytosol] + H+ [cytosol] + Diphosphate [cytosol]. Fatty-acid-CoA ligase (dodecanoate transport via vectoral Co-A coupling), encoded by WP_019620588.1 or WP_019621630.1 or WP_019621643.1 or WP_019622592.1 or WP_019623329.1.
- ATP [cytosol] + CoA [cytosol] + H+ [periplasm] + Tetradecanoate (n-C14:0) [periplasm] → AMP [cytosol] + H+ [cytosol] + Diphosphate [cytosol] + Tetradecanoyl-CoA (n-C14:0CoA) [cytosol]. Fatty-acid-CoA ligase (tetradecanoate transport via vectoral Co-A coupling), encoded by WP_019620588.1 or WP_019621630.1 or WP_019621643.1 or WP_019622592.1 or WP_019623329.1.
- H2O + Tetradecanoyl-CoA (n-C14:0CoA) → CoA + H+ + Tetradecanoate (n-C14:0) in the cytosol. Fatty-acid-CoA thioesterase (tetradecanoate) (EC 3.1.2.2), encoded by WP_019621802.1.
- ATP [cytosol] + CoA [cytosol] + H+ [periplasm] + Tetradecenoate (n-C14:1) [periplasm] → AMP [cytosol] + H+ [cytosol] + Diphosphate [cytosol] + Tetradecenoyl-CoA (n-C14:1CoA) [cytosol]. Fatty-acid-CoA ligase (tetradecenoate transport via vectoral Co-A coupling), encoded by WP_019620588.1 or WP_019621643.1 or WP_019622592.1 or WP_019623329.1.
- ATP [cytosol] + CoA [cytosol] + H+ [periplasm] + Hexadecanoate (n-C16:0) [periplasm] → AMP [cytosol] + H+ [cytosol] + Palmitoyl-CoA (n-C16:0CoA) [cytosol] + Diphosphate [cytosol]. Fatty-acid-CoA ligase (hexadecanoate transport via vectoral Co-A coupling), encoded by WP_019620588.1 or WP_019621630.1 or WP_019621643.1 or WP_019622592.1 or WP_019623329.1.
- H2O + Palmitoyl-CoA (n-C16:0CoA) → CoA + H+ + Hexadecanoate (n-C16:0) in the cytosol. Fatty-acid-CoA thioesterase (hexadecanoate) (EC 3.1.2.22), encoded by WP_019621802.1.
- ATP [cytosol] + CoA [cytosol] + H+ [periplasm] + Hexadecenoate (n-C16:1) [periplasm] → AMP [cytosol] + H+ [cytosol] + Hexadecenoyl-CoA (n-C16:1CoA) [cytosol] + Diphosphate [cytosol]. Fatty-acid-CoA ligase (hexadecenoate transport via vectoral Co-A coupling), encoded by WP_019620588.1 or WP_019621643.1 or WP_019622592.1 or WP_019623329.1.
- H2O + Hexadecenoyl-CoA (n-C16:1CoA) → CoA + H+ + Hexadecenoate (n-C16:1) in the cytosol. Fatty-acid-CoA thioesterase (hexadecenoate), encoded by WP_019621802.1.
- ATP [cytosol] + CoA [cytosol] + H+ [periplasm] + Octadecanoate (n-C18:0) [periplasm] → AMP [cytosol] + H+ [cytosol] + Diphosphate [cytosol] + Stearoyl-CoA (n-C18:0CoA) [cytosol]. Fatty-acid-CoA ligase (octadecanoate transport via vectoral Co-A coupling), encoded by WP_019620588.1 or WP_019621643.1 or WP_019622592.1 or WP_019623329.1.
- ATP [cytosol] + CoA [cytosol] + H+ [periplasm] + Octadecenoate (n-C18:1) [periplasm] → AMP [cytosol] + H+ [cytosol] + Octadecenoyl-CoA (n-C18:1CoA) [cytosol] + Diphosphate [cytosol]. Fatty-acid-CoA ligase (octadecenoate transport via vectoral Co-A coupling), encoded by WP_019620588.1 or WP_019621643.1 or WP_019622592.1 or WP_019623329.1.
- ATP [cytosol] + CoA [cytosol] + H+ [periplasm] + Hexanoate (n-C6:0) [periplasm] → AMP [cytosol] + H+ [cytosol] + Hexanoyl-CoA (n-C6:0CoA) [cytosol] + Diphosphate [cytosol]. Fatty-acid-CoA ligase (hexanoate transport via vectoral Co-A coupling), encoded by WP_019620588.1 or WP_019621630.1 or WP_019621643.1 or WP_019622592.1 or WP_019623329.1.
- ATP [cytosol] + CoA [cytosol] + H+ [periplasm] + Octanoate (n-C8:0) [periplasm] → AMP [cytosol] + H+ [cytosol] + Octanoyl-CoA (n-C8:0CoA) [cytosol] + Diphosphate [cytosol]. Fatty-acid-CoA ligase (octanoate transport via vectoral Co-A coupling), encoded by WP_019620588.1 or WP_019621630.1 or WP_019621643.1 or WP_019622592.1 or WP_019623329.1.
- Acetyl-CoA + D-Glucosamine 1-phosphate → N-Acetyl-D-glucosamine 1-phosphate + CoA + H+ in the cytosol. Glucosamine-1-phosphate N-acetyltransferase (EC 2.3.1.157), encoded by WP_019621258.1.
- N-Acetyl-D-glucosamine 1-phosphate + H+ + UTP → Diphosphate + UDP-N-acetyl-D-glucosamine in the cytosol. UDP-N-acetylglucosamine diphosphorylase (EC 2.7.7.23), encoded by WP_019621258.1.
- Phosphoenolpyruvate + UDP-N-acetyl-D-glucosamine → Phosphate + UDP-N-acetyl-3-O-(1-carboxyvinyl)-D-glucosamine in the cytosol. UDP-N-acetylglucosamine 1-carboxyvinyltransferase (EC 2.5.1.7), encoded by WP_019619916.1.
- H+ + NADPH + UDP-N-acetyl-3-O-(1-carboxyvinyl)-D-glucosamine → NADP+ + UDP-N-acetylmuramate in the cytosol. UDP-N-acetylenolpyruvoylglucosamine reductase (EC 1.3.1.98), encoded by WP_019621713.1.
- L-Alanine + ATP + UDP-N-acetylmuramate → ADP + H+ + Phosphate + UDP-N-acetylmuramoyl-L-alanine in the cytosol. UDP-N-acetylmuramoyl-L-alanine synthetase (EC 6.3.2.8), encoded by WP_019621925.1.
- ATP + D-Glutamate + UDP-N-acetylmuramoyl-L-alanine → ADP + H+ + Phosphate + UDP-N-acetylmuramoyl-L-alanyl-D-glutamate in the cytosol. UDP-N-acetylmuramoyl-L-alanyl-D-glutamate synthetase (EC 6.3.2.9), encoded by WP_019621922.1.
- Meso-2,6-Diaminoheptanedioate + ATP + UDP-N-acetylmuramoyl-L-alanyl-D-glutamate → ADP + H+ + Phosphate + UDP-N-acetylmuramoyl-L-alanyl-D-gamma-glutamyl-meso-2,6-diaminopimelate in the cytosol. UDP-N-acetylmuramoyl-L-alanyl-D-glutamyl-meso-2,6-diaminopimelate synthetase (EC 6.3.2.13), encoded by WP_019621919.1.
- CTP + D-Glucose 1-phosphate + H+ ⇌ Diphosphate + CDP-glucose in the cytosol. Alpha-D-glucose cytidylyltransferase (EC 2.7.7.33), no gene assigned.
- CDP-glucose → H2O + CDP-4-dehydro-6-deoxy-D-glucose in the cytosol. CDP glucose 4 6 dehydratase (EC 4.2.1.45), no gene assigned.
- H+ + NADH + CDP-4-dehydro-6-deoxy-D-glucose → H2O + NAD+ + CDP-4-dehydro-3-6-dideoxy-D-glucose in the cytosol. CDP 4 dehydro 6 deoxyglucose reductase, no gene assigned.
- H+ + NADH + CDP-4-dehydro-3-6-dideoxy-D-glucose → NAD+ + CDP-abequose in the cytosol. CDP abequose synthase, no gene assigned.
- DTTP + D-Glucose 1-phosphate + H+ → DTDPglucose + Diphosphate in the cytosol. Glucose-1-phosphate thymidylyltransferase (EC 2.7.7.24), encoded by WP_019620711.1.
- DTDPglucose → DTDP-4-dehydro-6-deoxy-D-glucose + H2O in the cytosol. DTDPglucose 4,6-dehydratase (EC 4.2.1.46), encoded by WP_019620713.1 or WP_019622919.1.
- DTDP-4-dehydro-6-deoxy-D-glucose → DTDP-4-dehydro-6-deoxy-L-mannose in the cytosol. DTDP-4-dehydrorhamnose 3,5-epimerase (EC 5.1.3.13), encoded by WP_019620710.1.
- DTDP-4-dehydro-6-deoxy-L-mannose + H+ + NADPH → DTDP-L-rhamnose + NADP+ in the cytosol. DTDP-4-dehydrorhamnose reductase (EC 1.1.1.133), encoded by WP_019620712.1 or WP_019622846.1.
- D-Glucose 1-phosphate + H+ + UTP → Diphosphate + UDPglucose in the cytosol. UTP-glucose-1-phosphate uridylyltransferase (irreversible) (EC 2.7.7.9), encoded by WP_019621884.1.
- H2O + 2 NAD+ + UDPglucose → 3 H+ + 2 NADH + UDP-D-glucuronate in the cytosol. UDPglucose 6-dehydrogenase (EC 1.1.1.22), encoded by WP_019621857.1 or WP_019621882.1.
- D-Fructose 6-phosphate + L-Glutamine → D-Glucosamine 6-phosphate + L-Glutamate in the cytosol. Glutamine-fructose-6-phosphate transaminase (EC 2.6.1.16), encoded by WP_019621259.1.
- D-Glucosamine 1-phosphate ⇌ D-Glucosamine 6-phosphate in the cytosol. Phosphoglucosamine mutase (EC 5.4.2.10), encoded by WP_019623116.1.
- D-Glutamate ⇌ L-Glutamate in the cytosol. Glutamate racemase (EC 5.1.1.3), encoded by WP_019620298.1.
- H2O + 1D-myo-Inositol 1-phosphate → Myo-Inositol + Phosphate in the cytosol. Myo-inositol 1-phosphatase (EC 3.1.3.25), encoded by WP_019622699.1.
- Acetyl-CoA + Undecaprenyl diphosphate galactose-rhamnose-mannose-abequose → CoA + Undecaprenyl diphosphate galactose-rhamnose-mannose-abequose-acetyl in the cytosol. O-antigen Acetyl-Transferase, no gene assigned.
- H2O + Undecaprenyl diphosphate → H+ + Phosphate + Undecaprenyl phosphate in the cytosol. Undecaprenyl-diphosphatase, encoded by WP_019623202.1.
- Undecaprenyl phosphate + Uridine 5''-diphospho-{beta}-4-deoxy-4-amino-L-arabinose → Undecaprenyl phosphate-4-amino-4-deoxy-L-arabinose + UDP in the cytosol. Undecaprenyl phosphate 4-amino-4-deoxy L-arabinose synthase, encoded by WP_019620795.1.
- H2O + Undecaprenyl diphosphate → H+ + Phosphate + Undecaprenyl phosphate in the extracellular space. Undecaprenyl-diphosphatase (periplasm), encoded by WP_019623202.1.
- GDP-D-mannose + H2O → GMP + 2 H+ + D-Mannose 1-phosphate in the cytosol. GDP-mannose phyrophosphatase (EC 3.6.1.21), no gene assigned.
- GDP + H+ + D-Mannose 1-phosphate → GDP-D-mannose + Phosphate in the cytosol. Mannose-1-phosphate guanylyltransferase (GDP) (EC 2.7.7.22), encoded by WP_019621872.1 or WP_019622896.1.